Phospholipid metabolism in Bordetella pertussis 18323

Class: Lipid metabolism. Proteins placed by automatic annotation (unreviewed entries).

Member: acyl phosphate:glycerol-3-phosphate acyltransferase (EC 2.3.1.275). Genes: plsY (BN118_2142, A0A0T7CPY7)
  an acyl phosphate + sn-glycerol 3-phosphate = a 1-acyl-sn-glycero-3-phosphate + phosphate [RHEA:34075]
Member: phosphate acyltransferase (EC 2.3.1.274). Genes: plsX (BN118_2651, A0A0T7CR13)
  a fatty acyl-[ACP] + phosphate = an acyl phosphate + holo-[ACP] [RHEA:42292]
